Tyrosine metabolism in Alloprevotella rava F0323
Subsystem of AGORA2 Alloprevotella rava F0323, a genome-scale metabolic model of Alloprevotella rava F0323, version 2.01. It holds 3 reactions and 5 genes.

1. prephenate dehydrogenase, EC 1.3.1.12
   Nicotinamide adenine dinucleotide + Prephenate => 3-(4-hydroxyphenyl)pyruvate + Carbon dioxide + Nicotinamide adenine dinucleotide - reduced  (cytosol)
   Genes: HMPREF9332_RS05050

2. Tyrosine Transaminase, EC 2.6.1.1, 2.6.1.5, 2.6.1.57, 2.6.1.9
   2-Oxoglutarate + L-tyrosine <=> 3-(4-hydroxyphenyl)pyruvate + L-glutamate  (cytosol)
   Genes: (HMPREF9332_RS07475 or HMPREF9332_RS00025 or HMPREF9332_RS05465 or HMPREF9332_RS05040) or HMPREF9332_RS05040

3. PrephenateNADP+ oxidoreductase(decarboxylating), EC 1.3.1.13
   Nicotinamide adenine dinucleotide phosphate + Prephenate => 3-(4-hydroxyphenyl)pyruvate + Carbon dioxide + Nicotinamide adenine dinucleotide phosphate - reduced  (cytosol)
   Genes: HMPREF9332_RS05050